Organism: Aliigemmobacter aestuarii. Proteins placed by automatic annotation (unreviewed entries).

Member: anhydro-N-acetylmuramic acid kinase (EC 2.7.1.170). Genes: anmK (E7811_12280, A0A4S3MML1)
  1,6-anhydro-N-acetyl-beta-muramate + ATP + H2O = N-acetyl-D-muramate 6-phosphate + ADP + H(+) [RHEA:24952]

Pathway: 1,6-anhydro-N-acetylmuramate degradation (amino-sugar metabolism) in Aliigemmobacter aestuarii.
